Cell cycle organisation > mitosis and meiosis > sister chromatid separation > meiosis II spindle orientation > regulatory protein (JASON)
Oryza sativa Kitaake, MapMan bin assignment (PLAZA 5.0)

Identifier: 13.3.4.6.1
Parent bin: Cell cycle organisation > mitosis and meiosis > sister chromatid separation > meiosis II spindle orientation

Genes assigned to this bin (2):
- OsKitaake02g054300
- OsKitaake06g248200
